Carbohydrate-active enzymes of one genome, by CAZy family (locus or protein name [GenBank protein]).
Glycoside Hydrolases (GH) in 4 proteins; GlycosylTransferases (GT) in 8 proteins; Carbohydrate Esterases (CE) in 1 proteins; Carbohydrate-Binding Modules (CBM) in 4 proteins

GH77 (1): BN442_0881 (MalQ) [CCP28778.1]
GH171 (1): BN442_6131 [CCP29303.1]
GT5 (1): BN442_8091 (GlgA) [CCP29499.1]
GT19 (1): BN442_4151 (LpxB) [CCP29105.1]
GT28 (1): BN442_7711 (MurG) [CCP29461.1]
GT30 (1): BN442_2071 (GseA) [CCP28897.1]
GT35 (1): BN442_2481 (GlgP) [CCP28938.1]
GT44 (1): BN442_1651 (fragment) [CCP28855.1]
GT119 (2): BN442_7701 (FtsW) [CCP29460.1]; BN442_7361 [CCP29426.1]
CE11 (1): BN442_5411 (LpxC) [CCP29231.1]
CBM48+GH13 (2): BN442_0431 [CCP28733.1]; BN442_8801 (GlgB) [CCP29570.1]
CBM50 (1): BN442_6091 [CCP29299.1]
CBM50+CBM50 (1): BN442_7691 (NlpD) [CCP29459.1]

Name of this entry: Chlamydia trachomatis IU888.